Pathway: Naphthalene degradation - Pseudocoprococcus catus
KEGG pathway cct00626
Organism: Pseudocoprococcus catus (Prokaryotes > Bacteria > Clostridia > Pseudocoprococcus)
Projected from a reference pathway through KEGG orthologs, so not all of it need apply to this organism.
Class: Metabolism > Xenobiotics biodegradation and metabolism

Reactions
  1-Hydroxymethylnaphthalene => 1-Naphthaldehyde. 1-Hydroxymethylnaphthalene + NAD+ <=> 1-Naphthaldehyde + NADH + H+ (R06917, EC 1.1.1.1). Catalysed by acetaldehyde dehydrogenase / alcohol dehydrogenase: CC1_25500.
  (2-Naphthyl)methanol => 2-Naphthaldehyde. (2-Naphthyl)methanol + NAD+ <=> 2-Naphthaldehyde + NADH + H+ (R06927, EC 1.1.1.1). Catalysed by acetaldehyde dehydrogenase / alcohol dehydrogenase: CC1_25500.
